AGORA2 Lachnospiraceae nov ERR1022303: Propanoate metabolism
Organism: Lachnospiraceae nov ERR1022303
5 reactions and 12 genes.
Reactions are grouped by the subsystem they have in other AGORA2 strains.

- (S)-propane-1,2-diol -> H2O + Propanal in the cytoplasm. S Propane 1 2 diol dehydratase (EC 4.2.1.28), encoded by ERR1022303.contigs.RAST.CDS.2809 or ERR1022303.contigs.RAST.CDS.2807 or ERR1022303.contigs.RAST.CDS.2808.
- Acetoacetate + ATP + CoA -> Acetoacetyl-CoA + AMP + Diphosphate in the cytoplasm. Acetoacetyl Coenzyme A:Acetate Coa-Transferase (EC 6.2.1.16), encoded by unknown gene and (ERR1022303.contigs.RAST.CDS.566 or ERR1022303.contigs.RAST.CDS.99).
- 2-Oxobutanoate + CoA -> Formate + Propanoyl-CoA in the cytoplasm. 2-Oxobutanoate formate lyase (EC 2.3.1.54), encoded by ERR1022303.contigs.RAST.CDS.317 or ERR1022303.contigs.RAST.CDS.2729 or ERR1022303.contigs.RAST.CDS.592 or ERR1022303.contigs.RAST.CDS.981.
- phosphate + Propanoyl-CoA -> CoA + Propanoyl phosphate in the cytoplasm. Phosphate acetyltransferase (EC 2.3.1.8), encoded by ERR1022303.contigs.RAST.CDS.2774 or ERR1022303.contigs.RAST.CDS.3197.
- ADP + Propanoyl phosphate <-> ATP + Propionate in the cytoplasm. Propionate kinase (EC 2.7.2.1), encoded by ERR1022303.contigs.RAST.CDS.1195.